# BnaA07g32710D targets

Organism: Brassica napus
Source: PlantRegMap
Method: promoter motif matches that lie in conserved elements or pass the FunTFBS conservation filter

Targets with a functional binding site (FunTFBS) (195):
BnaA07g23000D, BnaC05g18800D, BnaC01g31870D, BnaCnng63970D, BnaA06g19880D, BnaC02g12460D, BnaA06g25950D, BnaC04g35010D, BnaA10g29640D, BnaA02g11960D, BnaC01g31510D, BnaC03g47490D, BnaA02g11980D, BnaA05g10780D, BnaA03g56500D, BNAC01G35680D, BnaA03g48070D, BnaA05g13980D, BNAC09G03840D, BnaA10g07970D, BnaC05g35190D, BnaC04g46830D, BnaC07g42230D, BnaA03g24790D, BnaCnng08510D,
BnaC03g68710D, BnaA07g09620D, BnaC06g04550D, BnaC09g52480D, BnaA06g11820D, BnaC03g43280D, BnaC03g74700D, BnaA03g47120D, BnaA08g02710D, BnaC06g25550D, BnaA07g01480D, BnaA06g19890D, BnaC07g31790D, BnaA03g50770D, BnaC06g10670D, BnaA08g17970D, BnaC02g18660D, BnaA07g01990D, BnaA02g29340D, BnaCnng01610D, BnaA01g03090D, BNAA09G44110D, BnaA03g37350D, BnaA02g22560D, BnaC02g00200D,
BnaA06g35010D, BNAA01G05920D, BnaC09g07220D, BnaC06g19540D, BnaA08g16290D, BnaA08g24390D, BnaC02g43530D, BnaA02g12700D, BnaA05g13820D, BnaA06g19190D, BnaC05g20250D, BnaC01g03350D, BnaA10g21220D, BnaC07g03510D, BnaC06g26910D, BnaC01g16140D, BnaA07g38080D, BnaC07g27040D, BnaA07g09450D, BnaA08g10930D, BnaA02g11970D, BnaC07g14330D, BnaA04g22510D, BNAC02G34380D, BnaCnng78160D,
BnaA07g30320D, BnaA08g10820D, BnaAnng29850D, BnaC04g33450D, BnaCnng23380D, BnaC03g65510D, BnaC03g05790D, BnaCnng08450D, BnaA02g21630D, BnaC01g00700D, BnaC03g04210D, BnaC02g31600D, BnaAnng16290D, BnaC09g06600D, BnaC03g18010D, BnaA07g24420D, BnaA08g23050D, BnaC05g09030D, BnaC07g48280D, BnaA05g28480D, BnaA03g11080D, BnaC01g38000D, BnaA01g11470D, BnaC03g34810D, BnaC04g56110D,
BnaA08g04270D, BnaC01g18970D, BnaC07g45970D, BnaA07g38780D, BnaA10g27140D, BnaC03g56870D, BnaC04g05950D, BnaC05g03310D, BnaA02g25290D, BNAC02G11180D, BnaA05g30910D, BnaC09g11290D, BnaC09g27840D, BnaA01g00370D, BnaA09g42550D, BnaA10g21230D, BnaC03g34800D, BnaC05g47310D, BnaC06g12330D, BnaA10g07980D, BnaA06g07590D, BnaA09g15910D, BnaC03g61370D, BnaC09g15580D, BnaC03g65410D,
BnaC07g04490D, BnaA08g25650D, BnaCnng28420D, BnaC09g45800D, BnaC03g77110D, BnaA04g02880D, BnaC02g16440D, BnaC03g60660D, BnaA02g30620D, BnaA02g29330D, BnaC06g01410D, BnaAnng08400D, BnaA06g25340D, BnaA07g09920D, BnaUnng04330D, BnaC02g16430D, BnaA01g24690D, BnaC07g42520D, BnaA10g21610D, BnaC09g09930D, BnaA05g21960D, BnaA07g04080D, BnaA02g34920D, BnaA09g09900D, BnaA04g12970D,
BnaC06g33900D, BnaC05g18850D, BnaC05g47320D, BnaC05g11440D, BnaC06g21430D, BnaCnng38610D, BnaC01g42760D, BnaA08g28800D, BnaC04g44890D, BnaC05g10600D, BnaC01g07180D, BnaC02g37400D, BnaCnng06640D, BnaA08g26580D, BnaA07g30420D, BnaC07g07190D, BnaA03g37040D, BnaA08g16210D, BnaC06g43180D, BnaA06g20640D, BnaC01g18980D, BnaC07g12300D, BnaA03g51340D, BnaC07g27150D, BnaA03g36220D,
BnaAnng11570D, BnaA05g01500D, BnaC05g13660D, BnaA09g29030D, BnaC05g21860D, BnaC09g27850D, BnaA02g14050D, BnaC01g24440D, BnaCnng09270D, BnaC03g43750D, BnaC03g53480D, BnaAnng08560D, BnaC03g68700D, BnaA02g08070D, BnaC04g12480D, BNAA01G28420D, BnaC07g25140D, BnaC01g34410D, BnaC02g40150D, BnaC02g16450D
